Coenzyme A biosynthesis in Vibrio gazogenes DSM 21264 = NBRC 103151

Class: Cofactor biosynthesis. Proteins placed by automatic annotation (unreviewed entries).

Sub-pathway: CoA from (R)-pantothenate
Step 1 of 5: pantothenate kinase (EC 2.7.1.33). Genes: coaA (SAMN02745781_03601, A0A1M5FV87)
  (R)-pantothenate + ATP = (R)-4'-phosphopantothenate + ADP + H(+) [RHEA:16373]
Step 3 of 5: phosphopantothenoylcysteine decarboxylase (EC 4.1.1.36); phosphopantothenate--cysteine ligase (CTP) (EC 6.3.2.5). Genes: coaBC (SAMN02745781_02694, A0A1M5CY86)
  N-[(R)-4-phosphopantothenoyl]-L-cysteine + H(+) = (R)-4'-phosphopantetheine + CO2 [RHEA:16793]
  (R)-4'-phosphopantothenate + L-cysteine + CTP = N-[(R)-4-phosphopantothenoyl]-L-cysteine + CMP + diphosphate + H(+) [RHEA:19397]
Step 4 of 5: pantetheine-phosphate adenylyltransferase (EC 2.7.7.3). Genes: coaD (SAMN02745781_02701, A0A1M5CYV1)
  (R)-4'-phosphopantetheine + ATP + H(+) = 3'-dephospho-CoA + diphosphate [RHEA:19801]
Step 5 of 5: dephospho-CoA kinase (EC 2.7.1.24). Genes: coaE (SAMN02745781_02610, A0A1M5CLY5)
  3'-dephospho-CoA + ATP = ADP + CoA + H(+) [RHEA:18245]
